DUMP biosynthesis in Deinococcus irradiatisoli

Class: Pyrimidine metabolism. Proteins placed by automatic annotation (unreviewed entries).

Sub-pathway: dUMP from dCTP (dUTP route)
Step 1 of 2: dCTP deaminase (EC 3.5.4.13). Genes: dcd (DKM44_09980, A0A2Z3JEP5)
  dCTP + H2O + H(+) = dUTP + NH4(+) [RHEA:22680]
